Organism: Nonomuraea longispora. Proteins placed by automatic annotation (unreviewed entries).

Sub-pathway: (S)-ureidoglycolate from allantoate (aminidohydrolase route)
Step 1 of 1: allantoicase (EC 3.5.3.4). Genes: alc (E1267_30720, A0A4R4MZV2)
  allantoate + H2O = (S)-ureidoglycolate + urea [RHEA:11016]

Pathway: (S)-allantoin degradation (nitrogen metabolism) in Nonomuraea longispora.
